Organism: Enterococcus ureasiticus. Proteins placed by automatic annotation (unreviewed entries).

Member: tRNA (guanine(46)-N(7))-methyltransferase (EC 2.1.1.33). Genes: trmB (BCR21_14855, A0A1E5GBI3)
  guanosine(46) in tRNA + S-adenosyl-L-methionine = N(7)-methylguanosine(46) in tRNA + S-adenosyl-L-homocysteine [RHEA:42708]

Pathway: N(7)-methylguanine-tRNA biosynthesis (trna modification) in Enterococcus ureasiticus.
